A KEGG organism pathway
Organism: Ignicoccus pacificus (Prokaryotes > Archaea > Thermoproteota > Ignicoccus)
Derived from the reference map by orthology, which does not show that the pathway is active here.

Reactions
  L-Glutamate => L-Glutamine. ATP + L-Glutamate + Ammonia <=> ADP + Orthophosphate + L-Glutamine (R00253, EC 6.3.1.2). Catalysed by glutamine synthetase: IPA_04275.
  L-Glutamine => Ammonia + L-Glutamate. L-Glutamine + H2O <=> L-Glutamate + Ammonia (R00256, EC 3.5.1.2, 6.3.5.5). Catalysed by carbamoyl-phosphate synthase large subunit: IPA_04155; carbamoyl-phosphate synthase small subunit: IPA_04160; phosphoribosylformylglycinamidine synthase subunit PurQ / glutaminase: IPA_08545.
  L-Glutamine => Carbamoyl phosphate. 2 ATP + L-Glutamine + HCO3- + H2O <=> 2 ADP + Orthophosphate + L-Glutamate + Carbamoyl phosphate (R00575, EC 6.3.5.5). Catalysed by carbamoyl-phosphate synthase large subunit: IPA_04155; carbamoyl-phosphate synthase small subunit: IPA_04160.
  L-Glutamine => D-Glucosamine 6-phosphate. L-Glutamine + D-Fructose 6-phosphate <=> L-Glutamate + D-Glucosamine 6-phosphate (R00768, EC 2.6.1.16). Catalysed by glutamine---fructose-6-phosphate transaminase (isomerizing): IPA_06985.
  L-Glutamine => 5-Phosphoribosylamine. 5-Phosphoribosylamine + Diphosphate + L-Glutamate <=> L-Glutamine + 5-Phospho-alpha-D-ribose 1-diphosphate + H2O (R01072, EC 2.4.2.14). Catalysed by amidophosphoribosyltransferase: IPA_00260, IPA_05775.
  L-Aspartate => N6-(1,2-Dicarboxyethyl)-AMP. GTP + IMP + L-Aspartate <=> GDP + Orthophosphate + N6-(1,2-Dicarboxyethyl)-AMP (R01135, EC 6.3.4.4). Catalysed by adenylosuccinate synthase: IPA_08395.
  N6-(1,2-Dicarboxyethyl)-AMP => Fumarate. N6-(1,2-Dicarboxyethyl)-AMP <=> Fumarate + AMP (R01083, EC 4.3.2.2). Catalysed by adenylosuccinate lyase: IPA_02860.
  L-Aspartate => N-Carbamoyl-L-aspartate. Carbamoyl phosphate + L-Aspartate <=> Orthophosphate + N-Carbamoyl-L-aspartate (R01397, EC 2.1.3.2). Catalysed by aspartate carbamoyltransferase catalytic subunit: IPA_08925; aspartate carbamoyltransferase regulatory subunit: IPA_08930.
  L-Aspartate => N-(L-Arginino)succinate. ATP + L-Citrulline + L-Aspartate <=> AMP + Diphosphate + N-(L-Arginino)succinate (R01954, EC 6.3.4.5). Catalysed by argininosuccinate synthase: IPA_08995.

The pathway described above: Alanine, aspartate and glutamate metabolism - Ignicoccus pacificus
KEGG pathway ipc00250
Class: Metabolism > Amino acid metabolism
